FMN biosynthesis in Brevibacillus laterosporus

Class: Cofactor biosynthesis. Proteins placed by automatic annotation (unreviewed entries).

Sub-pathway: FMN from riboflavin (ATP route)
Step 1 of 1: riboflavin kinase (EC 2.7.1.26); FAD synthase (EC 2.7.7.2). Genes: EEL30_23275 (A0A502IP60)
  riboflavin + ATP = FMN + ADP + H(+) [RHEA:14357]
  FMN + ATP + H(+) = FAD + diphosphate [RHEA:17237]
